FMN biosynthesis in Martinezella lusitana

Class: Cofactor biosynthesis. Proteins placed by automatic annotation (unreviewed entries).

Sub-pathway: FMN from riboflavin (ATP route)
Step 1 of 1: riboflavin kinase (EC 2.7.1.26); FAD synthase (EC 2.7.7.2). Genes: GA0061101_101563 (A0A1C3U5W7), GR212_00895 (A0A6L9TXQ1), GGD46_000107 (A0A7X0ILD9)
  riboflavin + ATP = FMN + ADP + H(+) [RHEA:14357]
  FMN + ATP + H(+) = FAD + diphosphate [RHEA:17237]
